Organism: Halomarina oriensis. Proteins placed by automatic annotation (unreviewed entries).

Sub-pathway: L-seryl-tRNA(Sec) from L-serine and tRNA(Sec)
Step 1 of 1: serine--tRNA ligase (EC 6.1.1.11). Genes: serS (GQS65_07270, A0A6B0GK79)
  tRNA(Sec) + L-serine + ATP = L-seryl-tRNA(Sec) + AMP + diphosphate + H(+) [RHEA:42580]
  tRNA(Ser) + L-serine + ATP = L-seryl-tRNA(Ser) + AMP + diphosphate + H(+) [RHEA:12292]

Pathway: selenocysteinyl-tRNA(Sec) biosynthesis (aminoacyl-trna biosynthesis) in Halomarina oriensis.
